Chlorocyclohexane and chlorobenzene degradation - Actinomadura parvosata subsp. kistnae
KEGG pathway noa00361
Organism: Actinomadura parvosata subsp. kistnae (Prokaryotes > Bacteria > Actinomycetota > Nonomuraea)
Genes are placed on KEGG's reference pathway by orthology. The organism may not use every step.
Only part of this genome's gene assignments is listed here.
Class: Metabolism > Xenobiotics biodegradation and metabolism

Reactions
* 1,3,4,6-Tetrachloro-1,4-cyclohexadiene => 2,4,5-Trichloro-2,5-cyclohexadiene-1-ol. 1,3,4,6-Tetrachloro-1,4-cyclohexadiene + H2O <=> 2,4,5-Trichloro-2,5-cyclohexadiene-1-ol + Hydrochloric acid (R05369, EC 3.8.1.5). Catalysed by haloalkane dehalogenase: BKM31_22450, BKM31_39705, BKM31_58135.
* 2,4,5-Trichloro-2,5-cyclohexadiene-1-ol => 2,5-Dichloro-2,5-cyclohexadiene-1,4-diol. 2,4,5-Trichloro-2,5-cyclohexadiene-1-ol + H2O <=> 2,5-Dichloro-2,5-cyclohexadiene-1,4-diol + Hydrochloric acid (R05370, EC 3.8.1.5). Catalysed by haloalkane dehalogenase: BKM31_22450, BKM31_39705, BKM31_58135.
* Benzene-1,2,4-triol => 2-Maleylacetate. Benzene-1,2,4-triol + Oxygen <=> 2-Maleylacetate (R03891, EC 1.13.11.37). Catalysed by hydroxyquinol 1,2-dioxygenase: BKM31_03440.
* 2,5-Dichloro-carboxymethylenebut-2-en-4-olide => 2,5-Dichloro-4-oxohex-2-enedioate. 2,5-Dichloro-carboxymethylenebut-2-en-4-olide + H2O <=> 2,5-Dichloro-4-oxohex-2-enedioate (R06835, EC 3.1.1.45). Catalysed by carboxymethylenebutenolidase: BKM31_34730, BKM31_47330.
* Chloroacetic acid => Glycolate. Chloroacetic acid + H2O <=> Glycolate + Hydrochloric acid (R05287, EC 3.8.1.2, 3.8.1.3). Catalysed by 2-haloacid dehalogenase: BKM31_35385, BKM31_50665; haloacetate dehalogenase: BKM31_16395, BKM31_31060, BKM31_37720, BKM31_39830.
* cis-2-Chloro-4-carboxymethylenebut-2-en-1,4-olide => 2-Chloromaleylacetate. cis-2-Chloro-4-carboxymethylenebut-2-en-1,4-olide + H2O <=> 2-Chloromaleylacetate (R05511, EC 3.1.1.45). Catalysed by carboxymethylenebutenolidase: BKM31_34730, BKM31_47330.
* trans-4-Carboxymethylenebut-2-en-4-olide => 2-Maleylacetate. trans-4-Carboxymethylenebut-2-en-4-olide + H2O <=> 2-Maleylacetate (R06838, EC 3.1.1.45). Catalysed by carboxymethylenebutenolidase: BKM31_34730, BKM31_47330.
* cis-4-Carboxymethylenebut-2-en-4-olide => 2-Maleylacetate. cis-4-Carboxymethylenebut-2-en-4-olide + H2O <=> 2-Maleylacetate (R03893, EC 3.1.1.45). Catalysed by carboxymethylenebutenolidase: BKM31_34730, BKM31_47330.
* Protoanemonin => cis-Acetylacrylate. Protoanemonin + H2O <=> cis-Acetylacrylate (R05510, EC 3.1.1.45). Catalysed by carboxymethylenebutenolidase: BKM31_34730, BKM31_47330.
* beta-1,2,3,4,5,6-Hexachlorocyclohexane => beta-2,3,4,5,6-Pentachlorocyclohexanol. beta-1,2,3,4,5,6-Hexachlorocyclohexane + H2O <=> beta-2,3,4,5,6-Pentachlorocyclohexanol + Hydrochloric acid (R07669, EC 3.8.1.5). Catalysed by haloalkane dehalogenase: BKM31_22450, BKM31_39705, BKM31_58135.
* beta-2,3,4,5,6-Pentachlorocyclohexanol => beta-2,3,5,6-Tetrachloro-1,4-cyclohexanediol. beta-2,3,4,5,6-Pentachlorocyclohexanol + H2O <=> beta-2,3,5,6-Tetrachloro-1,4-cyclohexanediol + Hydrochloric acid (R07670, EC 3.8.1.5). Catalysed by haloalkane dehalogenase: BKM31_22450, BKM31_39705, BKM31_58135.
* 2,3,5-Trichlorodienelactone => 2,3,5-Trichloromaleylacetate. 2,3,5-Trichlorodienelactone + H2O <=> 2,3,5-Trichloromaleylacetate (R09136, EC 3.1.1.45). Catalysed by carboxymethylenebutenolidase: BKM31_34730, BKM31_47330.
